Organism: Lupinus albus
Source: MapMan bin assignment (PLAZA 5.0)

Genes assigned to this bin (2):
- Lalb_Chr10g0107171
- Lalb_Chr15g0081771

MapMan bin: Phytohormone action > auxin > conjugation and degradation > SAM dependent carboxyl methyltransferase (IAMT1)
Identifier: 11.2.3.3
Parent bin: Phytohormone action > auxin > conjugation and degradation
